Target: Mapkapk2
Organism: Mus musculus (translated from human by orthology)
Identifier: P49138
Protein name: MAP kinase-activated protein kinase 2

Regulation collected from pathway and interaction resources:
Mapk14 (Mitogen-activated protein kinase 14) activates Mapkapk2 [ACSN, BEL-Large-Corpus, BioGRID, CA1, Cui2007, ELM, HINT, HPRD, HPRD-phos, InnateDB, IntAct, KEGG, KEGG-MEDICUS, Lit-BM-17, Macrophage, PhosphoNetworks, PhosphoPoint, PhosphoSite, RLIMS-P, Reactome, SIGNOR, SPIKE, SignaLink3, Wang, dbPTM, iPTMnet, phosphoELM; PMID 11274345, 12738796, 15187187, 18039929, 17395714, 7592979, 7923353, 23047924, 25255283, 10581204, 10922375, 11042204, 17255097, 21675959, 25852190, 26496610, 32649858, 32707033, 33961781, 34686655, 35271311, 18669648, 8846784, 9768359, 21988832, 25241761, 16456544, 23455922, 23602568, 26186194, 17906627, 14499342, 27898710, 15629715, 11551945, 18988627, 21071413, 23331499, 9922370]
Mapkapk2 (MAP kinase-activated protein kinase 2) acts on Mapkapk2 [BioGRID, HINT, HPRD, InnateDB, Lit-BM-17, PhosphoSite, iPTMnet, phosphoELM; PMID 20057052, 12171911, 12791252, 17449059, 17576063, 18695677, 19919896, 21565500, 21675959, 24316826, 32649858, 8995385, 8846784, 12565831]
Mapk1 (Mitogen-activated protein kinase 1) activates Mapkapk2 [CA1, Cui2007, ELM, HINT, HPRD, Kinexus, Lit-BM-17, PhosphoNetworks, PhosphoSite, SIGNOR, Sparser, Wang, iPTMnet, phosphoELM; PMID 1327754, 7592979, 23047924, 25255283, 12861023, 21675959, 8846784, 15094067, 8995385]
Mapk11 (Mitogen-activated protein kinase 11) acts on Mapkapk2 [ACSN, HINT, Reactome, Wang; PMID 11274345, 12738796, 15187187, 18039929, 33961781, 35271311]
Mapk3 (Mitogen-activated protein kinase 3) activates Mapkapk2 [HINT, HPRD, Lit-BM-17, PhosphoSite, SIGNOR, Wang, iPTMnet, phosphoELM; PMID 14499342, 21675959, 17242355, 7592979, 14967450, 23583303]
Mapk12 (Mitogen-activated protein kinase 12) activates Mapkapk2 [ACSN, Wang; PMID 11274345, 12738796, 15187187, 18039929]
Mapk13 (Mitogen-activated protein kinase 13) activates Mapkapk2 [ACSN, Wang; PMID 11274345, 12738796, 15187187, 18039929]
Akt1 (RAC-alpha serine/threonine-protein kinase) acts on Mapkapk2 [HINT, HPRD, Lit-BM-17, PhosphoPoint; PMID 11042204, 17510053, 25241761]
Eef2k (Eukaryotic elongation factor 2 kinase) acts on Mapkapk2 [HPRD, PhosphoPoint, SIGNOR; PMID 12171600]
Mapk8 acts on Mapkapk2 [HPRD, NetworKIN, PhosphoSite, phosphoELM; PMID 17570479]
Mapk9 (Mitogen-activated protein kinase 9) acts on Mapkapk2 [HPRD, NetworKIN, PhosphoSite, phosphoELM; PMID 17570479]
Ppp2ca (Serine/threonine-protein phosphatase 2A catalytic subunit alpha isoform) acts on Mapkapk2 [DEPOD; PMID 1327754]
Ppp2cb (Serine/threonine-protein phosphatase 2A catalytic subunit beta isoform) acts on Mapkapk2 [DEPOD; PMID 1327754]
Signalling regulators without a cited paper, each activates Mapkapk2: Il1a, Tnf [Wang]
Signalling regulators without a cited paper, each acts on Mapkapk2: Mapk15, Mapk4, Mapk6, Mapk7, Nlk [HPRD, PhosphoSite, phosphoELM]
Ar (Androgen receptor) induces transcription of Mapkapk2 [ExTRI, HTRIdb; PMID 23365759, 20610535]
Phosphorylation at Ser16 by Mapk14 [SIGNOR; PMID 8846784]
Phosphorylation at Thr192 by Mapk14 [SIGNOR; PMID 7592979]
Phosphorylation at Thr207 by Mapk14 [HPRD, KEA, PhosphoSite, SIGNOR; PMID 7592979]
Phosphorylation at Thr208 by Mapk14 [HPRD, KEA, PhosphoNetworks, PhosphoSite, RLIMS-P, Reactome, SIGNOR, dbPTM, phosphoELM; PMID 18669648, 7592979, 8846784, 14499342, 27898710]; Mapk1 [HPRD, KEA, PhosphoNetworks, PhosphoSite, SIGNOR, phosphoELM; PMID 8846784]; Mapk3 [HPRD, PhosphoSite, phosphoELM]; Mapk6 [HPRD, PhosphoSite, phosphoELM]; Mapk4 [HPRD, PhosphoSite, phosphoELM]; Mapk7 [HPRD, PhosphoSite, phosphoELM]; Mapk15 [HPRD, PhosphoSite, phosphoELM]; Mapk8 [HPRD, PhosphoSite, phosphoELM]; Mapk9 [HPRD, PhosphoSite, phosphoELM]; Nlk [HPRD, PhosphoSite, phosphoELM]
Phosphorylation at Ser258 by Mapk14 [SIGNOR; PMID 14499342]; Mapk1 [SIGNOR; PMID 8846784]
Phosphorylation at Thr303 by Mapk14 [HPRD, KEA, PhosphoSite, SIGNOR; PMID 7592979]
Phosphorylation at Thr320 by Mapk14 [HPRD, KEA, PhosphoNetworks, PhosphoSite, Reactome, SIGNOR, dbPTM, phosphoELM; PMID 7592979, 8846784, 16456544, 14499342]; Mapk1 [HPRD, KEA, PhosphoNetworks, PhosphoSite, SIGNOR, phosphoELM; PMID 8846784]; Mapk8 [HPRD, KEA, PhosphoSite, phosphoELM; PMID 17570479]; Mapk3 [HPRD, PhosphoSite, phosphoELM]; Mapk6 [HPRD, PhosphoSite, phosphoELM]; Mapk4 [HPRD, PhosphoSite, phosphoELM]; Mapk7 [HPRD, PhosphoSite, phosphoELM]; Mapk15 [HPRD, PhosphoSite, phosphoELM]; Mapk9 [HPRD, PhosphoSite, phosphoELM]; Nlk [HPRD, PhosphoSite, phosphoELM]
Phosphorylation at Thr324 by Mapkapk2 [HPRD, KEA, PhosphoSite, phosphoELM; PMID 8846784]